Target: LCE3D
Organism: Homo sapiens
Evidence: text mining, prediction, high-throughput screens or automatic expansion of pathway diagrams; not curated as such by hand
Identifier: Q9BYE3
Protein name: Late cornified envelope protein 3D

Text-mined or predicted regulation:
1. Transcription factors without a cited paper, each regulates transcription of LCE3D: CTCF, EGR1, SOX2 [PAZAR, DoRothEA confidence D]; EP300, SPI1 [ENCODE-distal]